Organism: Flavobacterium rakeshii. Proteins placed by automatic annotation (unreviewed entries).

Sub-pathway: L-valine from pyruvate
Step 4 of 4: branched-chain-amino-acid transaminase (EC 2.6.1.42). Genes: GN157_04840 (A0A6N8H8V1)
  L-valine + 2-oxoglutarate = 3-methyl-2-oxobutanoate + L-glutamate [RHEA:24813]
  L-isoleucine + 2-oxoglutarate = (S)-3-methyl-2-oxopentanoate + L-glutamate [RHEA:24801]
  L-leucine + 2-oxoglutarate = 4-methyl-2-oxopentanoate + L-glutamate [RHEA:18321]

Pathway: L-valine biosynthesis (amino-acid biosynthesis) in Flavobacterium rakeshii.
